Organism: Morus notabilis
Source: PlantRegMap
Method: promoter scan with the factor's binding motif, no further support

Genes with the motif in their promoter (635):
L484_017445, L484_016285, L484_006905, L484_005320, L484_004825, L484_003175, L484_027732, L484_023660, L484_019795, L484_003979, L484_008929, L484_022602, L484_000440, L484_024204, L484_001137, L484_013994, L484_024981, L484_023168, L484_005379, L484_024842, L484_009631, L484_003039, L484_020606, L484_018021, L484_020170,
L484_022270, L484_011102, L484_026195, L484_017635, L484_023650, L484_024594, L484_007703, L484_023174, L484_001541, L484_000538, L484_013033, L484_002293, L484_007982, L484_016286, L484_005243, L484_007758, L484_020802, L484_004196, L484_001807, L484_018886, L484_001229, L484_019351, L484_015873, L484_001840, L484_000617,
L484_020836, L484_000725, L484_024244, L484_019006, L484_025992, L484_009346, L484_001669, L484_004374, L484_000559, L484_011194, L484_022218, L484_005098, L484_000723, L484_014358, L484_020605, L484_017471, L484_004831, L484_027644, L484_003978, L484_016763, L484_005917, L484_026364, L484_009384, L484_011110, L484_025037,
L484_001421, L484_019158, L484_017696, L484_005526, L484_010607, L484_024022, L484_003246, L484_007662, L484_024206, L484_023547, L484_013642, L484_019417, L484_004522, L484_008512, L484_010420, L484_003772, L484_026537, L484_000613, L484_026290, L484_012188, L484_025991, L484_000831, L484_008731, L484_024979, L484_022865,
L484_010268, L484_027209, L484_012167, L484_017286, L484_018006, L484_001507, L484_009367, L484_020368, L484_010943, L484_026273, L484_010468, L484_017175, L484_005136, L484_026070, L484_025944, L484_018682, L484_016110, L484_001419, L484_002400, L484_016258, L484_027853, L484_024809, L484_021694, L484_022969, L484_001359,
L484_003618, L484_027210, L484_023776, L484_025481, L484_026477, L484_014007, L484_027033, L484_011351, L484_016602, L484_000096, L484_011360, L484_010790, L484_000779, L484_012823, L484_017237, L484_023671, L484_000385, L484_018977, L484_002701, L484_024243, L484_024403, L484_020532, L484_001506, L484_023564, L484_007601,
L484_005352, L484_017907, L484_002784, L484_008295, L484_027672, L484_018945, L484_023522, L484_018190, L484_023157, L484_001501, L484_021065, L484_000439, L484_025550, L484_020521, L484_004536, L484_013359, L484_001139, L484_025696, L484_008619, L484_001654, L484_026382, L484_008127, L484_003643, L484_024069, L484_018336,
L484_000137, L484_025530, L484_019423, L484_026888, L484_020508, L484_002630, L484_012998, L484_002580, L484_015082, L484_001007, L484_006648, L484_001809, L484_023968, L484_011207, L484_026344, L484_011480, L484_027928, L484_028098, L484_026346, L484_024455, L484_019665, L484_010884, L484_011054, L484_019689, L484_001582,
L484_015847, L484_021289, L484_008966, L484_019069, L484_022785, L484_016246, L484_014265, L484_027557, L484_009336, L484_015290, L484_020746, L484_009271, L484_000030, L484_004821, L484_017865, L484_004457, Putative, L484_027120, L484_026259, L484_006943, L484_002197, L484_019990, L484_015874, L484_019084, L484_024776,
L484_003199, L484_020976, L484_015169, L484_017290, L484_008113, L484_007908, L484_008842, L484_005707, L484_008568, L484_003206, L484_003804, L484_002636, L484_017815, L484_011616, L484_014942, LRR, L484_026687, L484_019470, L484_012979, L484_008100, L484_018428, L484_021088, L484_022822, L484_012898, L484_000005,
L484_003938, L484_006019, L484_002862, L484_022073, L484_021631, L484_017318, L484_026859, L484_026654, L484_026011, L484_013257, E3, L484_018106, L484_020954, L484_016033, L484_003435, L484_008192, L484_026575, L484_007219, L484_009295, L484_003942, L484_003071, L484_026526, L484_021809, L484_004066, L484_005913,
L484_020616, L484_021260, L484_027862, L484_013217, L484_000963, L484_025151, L484_011684, L484_024873, L484_016078, L484_000011, L484_022432, L484_015718, L484_017089, L484_019165, L484_007931, L484_022554, L484_009937, L484_011134, L484_008108, L484_008853, L484_015314, L484_016669, L484_016919, L484_026881, L484_011296,
L484_002211, L484_010340, L484_018330, L484_021973, L484_012788, L484_026319, L484_013783, L484_026908, L484_022570, L484_027939, L484_021720, L484_004567, L484_011101, L484_001182, L484_024228, L484_017690, L484_012771, L484_025191, L484_021619, L484_020224, L484_008072, L484_014651, L484_025771, L484_007946, L484_005215,
L484_025695, L484_014785, L484_005945, L484_009091, L484_009114, L484_000487, L484_024900, L484_000103, L484_022463, L484_007597, L484_024193, L484_023128, L484_019698, L484_015671, L484_000156, L484_016902, L484_010475, L484_009082, L484_012494, L484_012317, L484_009807, L484_001142, L484_006502, L484_022731, L484_027084,
L484_015373, L484_018737, L484_006877, L484_025219, L484_012467, L484_024346, L484_000144, L484_010380, L484_003708, L484_022997, L484_015184, L484_003200, L484_015237, L484_023075, L484_018764, L484_024673, CDPK-related, L484_001713, L484_018155, L484_002029, L484_001560, L484_011525, L484_010462, L484_007848, L484_022942,
L484_008397, L484_001152, L484_019840, L484_009395, L484_017058, L484_024384, L484_004751, L484_004732, L484_012356, L484_026709, L484_001363, L484_025517, L484_015141, L484_007203, L484_021991, L484_012473, L484_002685, L484_011481, L484_000146, L484_007299, L484_025994, L484_024185, L484_000551, L484_020288, L484_017317,
L484_004537, L484_024916, L484_003464, L484_004362, L484_013163, L484_019848, L484_017912, L484_024134, L484_025972, L484_021708, L484_012493, L484_011652, L484_026912, L484_016042, L484_006055, L484_018738, L484_014796, L484_010945, L484_010246, L484_014587, L484_025448, L484_007839, L484_027807, L484_005965, L484_005872,
L484_027234, L484_008003, L484_007805, L484_023972, L484_018483, L484_013684, L484_013274, L484_000441, L484_024223, L484_017799, L484_013736, L484_005245, L484_018005, L484_002950, L484_017908, L484_023461, L484_006476, L484_014180, L484_014465, L484_019551, L484_012134, L484_021235, L484_017337, L484_019575, L484_019613,
L484_027670, L484_017004, L484_004903, L484_026803, L484_006166, L484_004133, L484_011033, L484_025297, L484_021386, L484_021378, L484_016802, L484_000905, L484_022968, L484_008472, L484_017363, L484_013735, L484_003108, L484_002970, L484_019332, L484_002521, L484_011124, L484_003635, L484_025971, L484_016898, L484_014765,
L484_026990, L484_014149, L484_012221, L484_000311, L484_011752, L484_017758, L484_000722, L484_008233, L484_011887, L484_016045, L484_017837, L484_017295, L484_014724, L484_027874, L484_024103, L484_020951, L484_009813, L484_012917, L484_023702, L484_008968, L484_026466, L484_001012, L484_001621, L484_011442, L484_006132,
L484_009676, L484_009714, L484_019259, L484_003833, L484_008091, L484_023521, L484_000611, L484_019957, L484_014657, L484_005080, L484_017330, L484_023625, L484_020926, L484_024076, L484_009510, L484_010107, L484_021267, L484_004209, L484_027623, L484_021773, L484_000546, L484_006990, L484_019445, L484_014586, L484_026028,
L484_023380, L484_027860, L484_012448, L484_004368, L484_023725, L484_005886, L484_001623, L484_009428, L484_009511, L484_023898, L484_000684, L484_014634, L484_026323, L484_015979, L484_025479, L484_007108, L484_009466, L484_026669, L484_019797, L484_014250, L484_014409, L484_027189, L484_002797, L484_025775, L484_024957,
L484_014181, L484_020114, L484_019135, L484_007237, L484_007300, L484_007218, L484_011664, L484_022786, L484_003129, L484_009852, L484_023593, L484_014598, L484_010788, L484_013410, L484_018456, L484_018304, L484_000109, L484_022565, L484_018378, L484_013749, L484_007563, L484_012030, L484_012127, L484_001503, L484_001011,
L484_006133, L484_018291, L484_003102, L484_017531, L484_018552, L484_025447, L484_027409, L484_013610, L484_009191, L484_025043, L484_004108, L484_008226, L484_001698, L484_026600, L484_021613, L484_008624, L484_007473, L484_001620, L484_017059, L484_020155, L484_012727, L484_004820, L484_006935, L484_003372, L484_025999,
L484_013159, L484_005911, L484_008722, L484_000544, L484_017074, L484_016218, L484_011177, L484_005394, L484_019076, L484_006651, L484_005328, L484_021226, L484_014741, L484_012386, L484_001008, L484_014420, L484_019345, L484_018446, L484_013692, L484_001307, L484_004247, 60S, L484_007929, L484_014600, L484_027530,
L484_026833, L484_001810, L484_022396, L484_015982, L484_008675, L484_026606, L484_021285, L484_017675, L484_016247, L484_027633

Regulon: L484_021042 targets
